2740516.4 (emmamglass/ProbioticsAndWomensHealth): Biotin metabolism
Organism: Pseudomonas ceruminis
7 reactions and 12 genes.
The model file names no subsystems; reactions are grouped by the subsystem or pathway that their identifiers have in BiGG, VMH, KEGG or MetaCyc, so a group may be only a fragment of its pathway.
The model names genes by KEGG entries, such as tcy:Thicy_1567. These are probably homologs, not this organism's own genes.

1. S-Adenosyl-L-Methionine:Malonyl-Coa O-Methyltransferase, EC 2.1.1.197
   Malonyl-CoA + S-Adenosyl-L-methionine ⇌ Malonyl-CoA methyl ester + S-Adenosyl-homocysteine  (cytosol)
   Genes: tcy:Thicy_1567 or pjd:Pjdr2_1466 or vsc:VSVS12_02083 or ena:ECNA114_0709 or ppuh:B479_02305

2. Pimelyl-[Acyl-Carrier Protein] Methyl Ester Hydrolase, EC 3.1.1.85
   O-[S-(6-methoxycarbonylhexanoyl)pantetheine-4'-phosphoryl]-L-serine(1-) residue + H2O ⇌ 7-Hydroxy-7-oxoheptanoyl-[acyl-carrier protein] + Methanol  (cytosol)
   Genes: ppw:PputW619_4838 or gsu:GSU2628

3. Biotin:CoA ligase (AMP-forming), EC 6.2.1.11, 6.3.4.10, 6.3.4.11
   BIOT + ATP → Biotinyl-5-AMP + PPi  (cytosol)
   Genes: ppf:Pput_0470

4. Biotinyl-5'-AMP:apo-[carboxylase] ligase (AMP-forming), EC 6.3.4.10, 6.3.4.11, 6.3.4.15
   Apo-[carboxylase] + Biotinyl-5-AMP ⇌ AMP + 2 H+ + Holo-[carboxylase]  (cytosol)
   Genes: ppf:Pput_0470

5. 6-Carboxyhexanoyl-Coa:L-Alanine C-Carboxyhexanoyltransferase (Decarboxylating), EC 2.3.1.47
   Pimeloyl-CoA + L-Alanine + H+ ⇌ 8-Amino-7-oxononanoate + CoA + CO2  (cytosol)
   Genes: ppb:PPUBIRD1_0400

6. 7,8-diaminonanoate transaminase, EC 2.6.1.62
   S-Adenosyl-L-methionine + 8-Amino-7-oxononanoate ⇌ 7-8-Diaminononanoate + S-Adenosyl-4-methylthio-2-oxobutanoate  (cytosol)
   Genes: ppw:PputW619_0480

7. 7,8-Diaminononanoate:carbon-dioxide cyclo-ligase, EC 6.3.3.3
   ATP + CO2 + 7-8-Diaminononanoate → Dethiobiotin + ADP + Phosphate + 3 H+  (cytosol)
   Genes: ppw:PputW619_4836 or sgl:SG1466

Genes: tcy:Thicy_1567, pjd:Pjdr2_1466, vsc:VSVS12_02083, ena:ECNA114_0709, ppuh:B479_02305, ppw:PputW619_4838, gsu:GSU2628, ppf:Pput_0470, ppb:PPUBIRD1_0400, ppw:PputW619_0480, ppw:PputW619_4836, sgl:SG1466